# Predicted complex BBS10-DUSP5-PIF1-PLEK2 and others
Organism: Homo sapiens
Complex Portal accession: CPX-15877

Components:
- ZNRD2 (Ubiquitin ligase substrate adapter ZNRD2, UniProt O60232)
- TNK1 (Non-receptor tyrosine-protein kinase TNK1, UniProt Q13470)
- DUSP5 (Dual specificity protein phosphatase 5, UniProt Q16690)
- BBS10 (BBSome complex assembly protein BBS10, UniProt Q8TAM1)
- SH3RF2 (E3 ubiquitin-protein ligase SH3RF2, UniProt Q8TEC5)
- TANC1 (Protein TANC1, UniProt Q9C0D5)
- PIF1 (ATP-dependent DNA helicase PIF1, UniProt Q9H611)
- PLEK2 (Pleckstrin-2, UniProt Q9NYT0)
- SMARCAL1 (SNF2 related chromatin remodeling annealing helicase 1, UniProt Q9NZC9)

hu.MAP: huMAP3_04674.1
Evidence: machine learning method evidence used in automatic assertion (ECO:0008004)